Dimethylallyl diphosphate biosynthesis in Streptomyces scabiei 87.22

Class: Isoprenoid biosynthesis. Proteins placed by automatic annotation (unreviewed entries).

Sub-pathway: dimethylallyl diphosphate from (2E)-4-hydroxy-3-methylbutenyl diphosphate
Step 1 of 1: 4-hydroxy-3-methylbut-2-enyl diphosphate reductase (EC 1.17.7.4). Genes: ispH (SCAB_33471, C9ZF60)
  dimethylallyl diphosphate + 2 oxidized [2Fe-2S]-[ferredoxin] + H2O = (2E)-4-hydroxy-3-methylbut-2-enyl diphosphate + 2 reduced [2Fe-2S]-[ferredoxin] + 2 H(+) [RHEA:24825]
  isopentenyl diphosphate + 2 oxidized [2Fe-2S]-[ferredoxin] + H2O = (2E)-4-hydroxy-3-methylbut-2-enyl diphosphate + 2 reduced [2Fe-2S]-[ferredoxin] + 2 H(+) [RHEA:24488]

Sub-pathway: dimethylallyl diphosphate from isopentenyl diphosphate
Step 1 of 1: isopentenyl-diphosphate Delta-isomerase (EC 5.3.3.2). Genes: idi (SCAB_13111, C9Z841)
  isopentenyl diphosphate = dimethylallyl diphosphate [RHEA:23284]
